Fatty acid activation in Mycobacterium kyorinense KUM060204T
Subsystem of EMBL GEMs Mycobacterium kyorinense KUM060204T, a genome-scale metabolic model of Mycobacterium kyorinense KUM060204T. It holds 6 reactions and 10 genes.
The model file names no subsystems; reactions are grouped by the subsystem or pathway that their identifiers have in BiGG, VMH, KEGG or MetaCyc, so a group may be only a fragment of its pathway.

- ATP + Coenzyme A + Hexadecanoate (n-C16:0) => AMP + Palmitoyl-CoA (n-C16:0CoA) + Diphosphate in the cytosol. Fatty acid  CoA ligase  hexadecanoate (EC 6.2.1.3), encoded by WP_045373074.1 or WP_045373735.1 or WP_045374194.1 or WP_045377624.1 or WP_045380432.1 or WP_045381791.1 or WP_045382921.1 or WP_045383063.1 or WP_057003457.1.
- ATP + Coenzyme A + Hexadecenoate (n-C16:1) => AMP + Hexadecenoyl-CoA (n-C16:1CoA) + Diphosphate in the cytosol. Fatty acid  CoA ligase  hexadecenoate, encoded by WP_045373735.1 or WP_045374194.1 or WP_045377624.1 or WP_045380432.1 or WP_045383063.1.
- ATP + Coenzyme A + Octadecanoate (n-C18:0) => AMP + Diphosphate + Stearoyl-CoA (n-C18:0CoA) in the cytosol. Fatty acid  CoA ligase  octadecanoate (EC 6.2.1.3), encoded by WP_045373735.1.
- ATP + Coenzyme A + Octadecenoate (n-C18:1) => AMP + Octadecenoyl-CoA (n-C18:1CoA) + Diphosphate in the cytosol. Fatty acid  CoA ligase  octadecenoate, encoded by WP_045373735.1 or WP_045374194.1 or WP_045377624.1 or WP_045380432.1 or WP_045383063.1 or WP_045383338.1.
- ATP + Coenzyme A + Arachidic acid => AMP + Diphosphate + Arachidyl coenzyme A in the cytosol. Fatty-acid--CoA ligase, encoded by WP_045373735.1.
- ATP + Coenzyme A + Octanoate (n-C8:0) => AMP + Octanoyl-CoA (n-C8:0CoA) + Diphosphate in the cytosol. Fatty-acid--CoA ligase (octanoate) (EC 6.2.1.3), encoded by WP_045373735.1 or WP_045381791.1 or WP_057003457.1.